Glycerophospholipid metabolism in Haloferax profundi

Class: Membrane lipid metabolism. Proteins placed by automatic annotation (unreviewed entries).

Member: geranylgeranylglycerol-phosphate geranylgeranyltransferase (EC 2.5.1.42). Genes: ubiA (AUR66_05075, A0A0W1R2Z8)
  sn-3-O-(geranylgeranyl)glycerol 1-phosphate + (2E,6E,10E)-geranylgeranyl diphosphate = 2,3-bis-O-(geranylgeranyl)-sn-glycerol 1-phosphate + diphosphate [RHEA:18109]
Member: phosphoglycerol geranylgeranyltransferase (EC 2.5.1.41). Genes: AUR66_00925 (A0A0W1SH16)
  sn-glycerol 1-phosphate + (2E,6E,10E)-geranylgeranyl diphosphate = sn-3-O-(geranylgeranyl)glycerol 1-phosphate + diphosphate [RHEA:23404]
Member: CDP-2,3-bis-(O-geranylgeranyl)-sn-glycerol synthase (EC 2.7.7.67). Genes: carS (AUR66_09715, A0A0W1ST59)
  2,3-bis-O-(geranylgeranyl)-sn-glycerol 1-phosphate + CTP + H(+) = CDP-2,3-bis-O-(geranylgeranyl)-sn-glycerol + diphosphate [RHEA:25690]
